Molybdopterin biosynthesis in Horornis vulcanius

Class: Cofactor biosynthesis. Proteins placed by automatic annotation (unreviewed entries).

Other members. Genes: Mocs2_1 (HORVUL_R10867, A0A7L3M425), Mocs1 (HORVUL_R04276, A0A7L3M798)
